Tetrahydrofolate biosynthesis in Brachybacterium vulturis

Class: Cofactor biosynthesis. Proteins placed by automatic annotation (unreviewed entries).

Sub-pathway: 2-amino-4-hydroxy-6-hydroxymethyl-7,8-dihydropteridine diphosphate from 7,8-dihydroneopterin triphosphate
Step 4 of 4: 2-amino-4-hydroxy-6-hydroxymethyldihydropteridine diphosphokinase (EC 2.7.6.3); dihydroneopterin aldolase (EC 4.1.2.25). Genes: CFK38_13105 (A0A291GQN9)
  6-hydroxymethyl-7,8-dihydropterin + ATP = (7,8-dihydropterin-6-yl)methyl diphosphate + AMP + H(+) [RHEA:11412]
  7,8-dihydroneopterin = 6-hydroxymethyl-7,8-dihydropterin + glycolaldehyde [RHEA:10540]

Sub-pathway: 7,8-dihydrofolate from 2-amino-4-hydroxy-6-hydroxymethyl-7,8-dihydropteridine diphosphate and 4-aminobenzoate
Step 1 of 2: dihydropteroate synthase (EC 2.5.1.15). Genes: folP (CFK38_13110, A0A291GPC8)
  (7,8-dihydropterin-6-yl)methyl diphosphate + 4-aminobenzoate = 7,8-dihydropteroate + diphosphate [RHEA:19949]

Not placed at a step:
Other members. Genes: CFK38_03925 (A0A291GKN0), folP (CFK38_05205, A0A291GSZ3)
